Organism: Devosia epidermidihirudinis. Proteins placed by automatic annotation (unreviewed entries).

Sub-pathway: heme O from protoheme
Step 1 of 1: heme o synthase (EC 2.5.1.141). Genes: ctaB (WH87_00995, A0A0F5QKK5)
  heme b + (2E,6E)-farnesyl diphosphate + H2O = Fe(II)-heme o + diphosphate [RHEA:28070]

Pathway: heme O biosynthesis (porphyrin-containing compound metabolism) in Devosia epidermidihirudinis.
